L-phenylalanine degradation in Mangrovihabitans endophyticus

Class: Amino-acid degradation. Proteins placed by automatic annotation (unreviewed entries).

Other members. Genes: GCM10012284_41930 (A0A8J3FQR2)
